Coenzyme F420 biosynthesis in Thermomonospora echinospora

Class: Cofactor biosynthesis. Proteins placed by automatic annotation (unreviewed entries).

Member: phosphoenolpyruvate guanylyltransferase (EC 2.7.7.105). Genes: fbiD (SAMN04489712_12099, A0A1H6DPN0)
  phosphoenolpyruvate + GTP + H(+) = enolpyruvoyl-2-diphospho-5'-guanosine + diphosphate [RHEA:30519]
